# Pyruvate metabolism - Marinimicrobium sp. C6131
KEGG pathway mke00620
Organism: Marinimicrobium sp. C6131 (Prokaryotes > Bacteria > other Gammaproteobacteria > Marinimicrobium)
Derived from the reference map by orthology, which does not show that the pathway is active here.
Class: Metabolism > Carbohydrate metabolism

Pyruvate oxidation, pyruvate => acetyl-CoA (module M00307, complete in this genome)
1) Pyruvate + Thiamin diphosphate => 2-(alpha-Hydroxyethyl)thiamine diphosphate. Pyruvate + Thiamin diphosphate <=> 2-(alpha-Hydroxyethyl)thiamine diphosphate + CO2 (R00014, EC 1.2.4.1). Catalysed by pyruvate dehydrogenase E1 component: aceE (OOT55_07185).
2) 2-(alpha-Hydroxyethyl)thiamine diphosphate + Enzyme N6-(lipoyl)lysine <=> [Dihydrolipoyllysine-residue acetyltransferase] S-acetyldihydrolipoyllysine + Thiamin diphosphate (R03270, EC 1.2.4.1). Catalysed by pyruvate dehydrogenase E1 component: aceE.
3) [Dihydrolipoyllysine-residue acetyltransferase] S-acetyldihydrolipoyllysine <=> Acetyl-CoA + Enzyme N6-(dihydrolipoyl)lysine. Acetyl-CoA + Enzyme N6-(dihydrolipoyl)lysine <=> CoA + [Dihydrolipoyllysine-residue acetyltransferase] S-acetyldihydrolipoyllysine (R02569, EC 2.3.1.12). Catalysed by pyruvate dehydrogenase E2 component (dihydrolipoyllysine-residue acetyltransferase): aceF (OOT55_07180).
- Alternative to steps 1-3: Pyruvate => Acetyl-CoA. Pyruvate + CoA + NAD+ <=> Acetyl-CoA + CO2 + NADH + H+ (R00209, EC 1.2.1.104). Catalysed by pyruvate dehydrogenase E1 component: aceE; dihydrolipoyl dehydrogenase: lpdA (OOT55_06650), lpdA (OOT55_17710); pyruvate dehydrogenase E2 component (dihydrolipoyllysine-residue acetyltransferase): aceF.
4) Enzyme N6-(dihydrolipoyl)lysine <=> Enzyme N6-(lipoyl)lysine. Enzyme N6-(dihydrolipoyl)lysine + NAD+ <=> Enzyme N6-(lipoyl)lysine + NADH + H+ (R07618, EC 1.8.1.4). Catalysed by dihydrolipoyl dehydrogenase: lpdA.

Phosphate acetyltransferase-acetate kinase pathway, acetyl-CoA => acetate (module M00579, complete in this genome)
1) Acetyl-CoA <=> Acetyl phosphate. Acetyl-CoA + Orthophosphate <=> CoA + Acetyl phosphate (R00230, EC 2.3.1.8). Catalysed by phosphate acetyltransferase: pta (OOT55_12295).
2) Acetyl phosphate <=> Acetate. ATP + Acetate <=> ADP + Acetyl phosphate (R00315, EC 2.7.2.1). Catalysed by acetate kinase: OOT55_12290.

CAM (Crassulacean acid metabolism), dark (module M00168, complete in this genome)
1) Phosphoenolpyruvate + CO2 => Oxaloacetate. Orthophosphate + Oxaloacetate <=> H2O + Phosphoenolpyruvate + CO2 (R00345, EC 4.1.1.31). Catalysed by phosphoenolpyruvate carboxylase: ppc (OOT55_11070).
2) Oxaloacetate <=> (S)-Malate. (S)-Malate + NAD+ <=> Oxaloacetate + NADH + H+ (R00342, EC 1.1.1.37). Catalysed by malate dehydrogenase: OOT55_06355.

Further reactions
- Pyruvate <=> Phosphoenolpyruvate. ATP + Pyruvate + H2O <=> AMP + Phosphoenolpyruvate + Orthophosphate (R00199, EC 2.7.9.2). Catalysed by pyruvate, water dikinase: ppsA (OOT55_08055).
- Phosphoenolpyruvate => Pyruvate. ATP + Pyruvate <=> ADP + Phosphoenolpyruvate (R00200, EC 2.7.1.40). Catalysed by pyruvate kinase: pyk (OOT55_02980).
- Acetyl phosphate => Acetate. Acetyl phosphate + H2O <=> Acetate + Orthophosphate (R00317, EC 3.6.1.7). Catalysed by acylphosphatase: OOT55_15290.
- Acetate <=> Acetyl adenylate. ATP + Acetate <=> Diphosphate + Acetyl adenylate (R00316, EC 6.2.1.1). Catalysed by acetyl-CoA synthetase: acs (OOT55_16770).
- Acetyl adenylate <=> Acetyl-CoA. Acetyl adenylate + CoA <=> AMP + Acetyl-CoA (R00236, EC 6.2.1.1). Catalysed by acetyl-CoA synthetase: acs.
- Acetyl-CoA => Acetoacetyl-CoA. 2 Acetyl-CoA <=> CoA + Acetoacetyl-CoA (R00238, EC 2.3.1.9). Catalysed by acetyl-CoA C-acetyltransferase: OOT55_05160.
- (S)-Malate <=> Pyruvate. (S)-Malate + NAD+ <=> Pyruvate + CO2 + NADH + H+ (R00214, EC 1.1.1.38). Catalysed by malate dehydrogenase (oxaloacetate-decarboxylating): OOT55_05390.
- Acetyl-CoA => Malonyl-CoA. ATP + Acetyl-CoA + HCO3- <=> ADP + Orthophosphate + Malonyl-CoA (R00742, EC 6.4.1.2). Catalysed by acetyl-CoA carboxylase, biotin carboxylase subunit: accC (OOT55_02055); acetyl-CoA carboxylase carboxyl transferase subunit alpha: OOT55_07240; acetyl-CoA carboxylase carboxyl transferase subunit beta: accD (OOT55_06125); acetyl-CoA carboxylase biotin carboxyl carrier protein: accB (OOT55_02060).
- Acetyl-CoA => alpha-Isopropylmalate. alpha-Isopropylmalate + CoA <=> Acetyl-CoA + 3-Methyl-2-oxobutanoic acid + H2O (R01213, EC 2.3.3.13). Catalysed by 2-isopropylmalate synthase: leuA (OOT55_14020).
- (R)-Lactate <=> Pyruvate. (R)-Lactate + NAD+ <=> Pyruvate + NADH + H+ (R00704, EC 1.1.1.28). Catalysed by D-lactate dehydrogenase: OOT55_08060.
- Phosphoenolpyruvate => Pyruvate. Nucleoside triphosphate + Pyruvate <=> NDP + Phosphoenolpyruvate (R02320, EC 2.7.1.40). Catalysed by pyruvate kinase: pyk.
- Oxaloacetate => Pyruvate. Oxaloacetate + 2 Sodium cation <=> Pyruvate + CO2 + 2 Sodium cation (R12212, EC 7.2.4.2). Catalysed by oxaloacetate decarboxylase (Na+ extruding) subunit alpha: oadA (OOT55_01585); carboxybiotin decarboxylase: OOT55_01590.
- (S)-Malate <=> Fumarate. (S)-Malate <=> Fumarate + H2O (R01082, EC 4.2.1.2). Catalysed by fumarate hydratase, class I: OOT55_01750; fumarate hydratase, class II: OOT55_04730.
- Ethanol <=> Acetaldehyde. Ethanol + NAD+ <=> Acetaldehyde + NADH + H+ (R00754, EC 1.1.1.1). Catalysed by S-(hydroxymethyl)glutathione dehydrogenase / alcohol dehydrogenase: OOT55_00415.
- (R)-S-Lactoylglutathione => (R)-Lactate. (R)-S-Lactoylglutathione + H2O <=> Glutathione + (R)-Lactate (R01736, EC 3.1.2.6). Catalysed by hydroxyacylglutathione hydrolase: gloB (OOT55_05320).
- (R)-S-Lactoylglutathione <=> Methylglyoxal. (R)-S-Lactoylglutathione <=> Glutathione + Methylglyoxal (R02530, EC 4.4.1.5). Catalysed by lactoylglutathione lyase: gloA (OOT55_10580).

Modules complete in this genome
- Phosphate acetyltransferase-acetate kinase pathway, acetyl-CoA => acetate (M00579)
- CAM (Crassulacean acid metabolism), dark (M00168)
- Pyruvate oxidation, pyruvate => acetyl-CoA (M00307)
